L-threonine degradation via oxydo-reductase pathway in Porphyromonas levii

Class: Amino-acid degradation. Proteins placed by automatic annotation (unreviewed entries).

Sub-pathway: glycine from L-threonine
Step 2 of 2: glycine C-acetyltransferase (EC 2.3.1.29). Genes: kbl (E4P47_01360, A0A4Y8WRS3)
  glycine + acetyl-CoA = (2S)-2-amino-3-oxobutanoate + CoA [RHEA:20736]
